Fatty acid elongation - Atta cephalotes (leaf cutting ant)
KEGG pathway acep00062
Organism: Atta cephalotes (leaf cutting ant) (Eukaryotes > Animals > Insects > Hymenoptera)
Projected from a reference pathway through KEGG orthologs, so not all of it need apply to this organism.
Class: Metabolism > Lipid metabolism

[Fatty acid elongation in mitochondria (module M00085, complete in this genome)]
(1) Acyl-CoA + Acetyl-CoA => 3-Oxoacyl-CoA. Acyl-CoA + Acetyl-CoA <=> CoA + 3-Oxoacyl-CoA (R00391, EC 2.3.1.16). Catalysed by acetyl-CoA acyltransferase 2: yip2 (105622921); acetyl-CoA acyltransferase: Mtpbeta (105626056).
(2) 3-Oxoacyl-CoA <=> (3S)-3-Hydroxyacyl-CoA. (3S)-3-Hydroxyacyl-CoA + NAD+ <=> 3-Oxoacyl-CoA + NADH + H+ (R01778, EC 1.1.1.211). Catalysed by enoyl-CoA hydratase / long-chain 3-hydroxyacyl-CoA dehydrogenase: Mtpalpha (105621618).
(3) (3S)-3-Hydroxyacyl-CoA <=> trans-2,3-Dehydroacyl-CoA. (3S)-3-Hydroxyacyl-CoA <=> trans-2,3-Dehydroacyl-CoA + H2O (R02685, EC 4.2.1.17). Catalysed by enoyl-CoA hydratase: Echs1 (105621218); enoyl-CoA hydratase / long-chain 3-hydroxyacyl-CoA dehydrogenase: Mtpalpha.
(4) trans-2,3-Dehydroacyl-CoA => Acyl-CoA. Acyl-CoA + NADP+ <=> trans-2,3-Dehydroacyl-CoA + NADPH + H+ (R07162, EC 1.3.1.38). Catalysed by mitochondrial enoyl-[acyl-carrier protein] reductase / trans-2-enoyl-CoA reductase: 105623844.
(5) From the substrate of step 1: Butanoyl-CoA + Acetyl-CoA => 3-Oxohexanoyl-CoA. Acetyl-CoA + Butanoyl-CoA <=> CoA + 3-Oxohexanoyl-CoA (R01177, EC 2.3.1.16). Catalysed by acetyl-CoA acyltransferase 2: yip2; acetyl-CoA acyltransferase: Mtpbeta.
(6) 3-Oxohexanoyl-CoA <=> (S)-Hydroxyhexanoyl-CoA. (S)-Hydroxyhexanoyl-CoA + NAD+ <=> 3-Oxohexanoyl-CoA + NADH + H+ (R04748, EC 1.1.1.211). Catalysed by enoyl-CoA hydratase / long-chain 3-hydroxyacyl-CoA dehydrogenase: Mtpalpha.
(7) (S)-Hydroxyhexanoyl-CoA <=> trans-Hex-2-enoyl-CoA. (S)-Hydroxyhexanoyl-CoA <=> trans-Hex-2-enoyl-CoA + H2O (R04749, EC 4.2.1.17). Catalysed by enoyl-CoA hydratase: Echs1; enoyl-CoA hydratase / long-chain 3-hydroxyacyl-CoA dehydrogenase: Mtpalpha.
(8) trans-Hex-2-enoyl-CoA => Hexanoyl-CoA. trans-Hex-2-enoyl-CoA + NADPH + H+ <=> Hexanoyl-CoA + NADP+ (R06985, EC 1.3.1.38). Catalysed by mitochondrial enoyl-[acyl-carrier protein] reductase / trans-2-enoyl-CoA reductase: 105623844.
(9) Hexanoyl-CoA + Acetyl-CoA => 3-Oxooctanoyl-CoA. Hexanoyl-CoA + Acetyl-CoA <=> CoA + 3-Oxooctanoyl-CoA (R04747, EC 2.3.1.16). Catalysed by acetyl-CoA acyltransferase 2: yip2; acetyl-CoA acyltransferase: Mtpbeta.
(10) 3-Oxooctanoyl-CoA <=> (S)-3-Hydroxyoctanoyl-CoA. (S)-3-Hydroxyoctanoyl-CoA + NAD+ <=> 3-Oxooctanoyl-CoA + NADH + H+ (R04745, EC 1.1.1.211). Catalysed by enoyl-CoA hydratase / long-chain 3-hydroxyacyl-CoA dehydrogenase: Mtpalpha.
(11) (S)-3-Hydroxyoctanoyl-CoA <=> trans-Oct-2-enoyl-CoA. (S)-3-Hydroxyoctanoyl-CoA <=> trans-Oct-2-enoyl-CoA + H2O (R04746, EC 4.2.1.17). Catalysed by enoyl-CoA hydratase: Echs1; enoyl-CoA hydratase / long-chain 3-hydroxyacyl-CoA dehydrogenase: Mtpalpha.
(12) trans-Oct-2-enoyl-CoA => Octanoyl-CoA. Octanoyl-CoA + NADP+ <=> trans-Oct-2-enoyl-CoA + NADPH + H+ (R03776, EC 1.3.1.38). Catalysed by mitochondrial enoyl-[acyl-carrier protein] reductase / trans-2-enoyl-CoA reductase: 105623844.
(13) Octanoyl-CoA + Acetyl-CoA => 3-Oxodecanoyl-CoA. Octanoyl-CoA + Acetyl-CoA <=> CoA + 3-Oxodecanoyl-CoA (R03778, EC 2.3.1.16). Catalysed by acetyl-CoA acyltransferase 2: yip2; acetyl-CoA acyltransferase: Mtpbeta.
(14) 3-Oxodecanoyl-CoA <=> (S)-Hydroxydecanoyl-CoA. (S)-Hydroxydecanoyl-CoA + NAD+ <=> 3-Oxodecanoyl-CoA + NADH + H+ (R04743, EC 1.1.1.211). Catalysed by enoyl-CoA hydratase / long-chain 3-hydroxyacyl-CoA dehydrogenase: Mtpalpha.
(15) (S)-Hydroxydecanoyl-CoA <=> trans-Dec-2-enoyl-CoA. (S)-Hydroxydecanoyl-CoA <=> trans-Dec-2-enoyl-CoA + H2O (R04744, EC 4.2.1.17). Catalysed by enoyl-CoA hydratase: Echs1; enoyl-CoA hydratase / long-chain 3-hydroxyacyl-CoA dehydrogenase: Mtpalpha.
(16) trans-Dec-2-enoyl-CoA => Decanoyl-CoA. Decanoyl-CoA + NADP+ <=> trans-Dec-2-enoyl-CoA + NADPH + H+ (R04753, EC 1.3.1.38). Catalysed by mitochondrial enoyl-[acyl-carrier protein] reductase / trans-2-enoyl-CoA reductase: 105623844.
(17) Decanoyl-CoA + Acetyl-CoA => 3-Oxododecanoyl-CoA. Decanoyl-CoA + Acetyl-CoA <=> CoA + 3-Oxododecanoyl-CoA (R04742, EC 2.3.1.16). Catalysed by acetyl-CoA acyltransferase 2: yip2; acetyl-CoA acyltransferase: Mtpbeta.
(18) 3-Oxododecanoyl-CoA <=> (S)-3-Hydroxydodecanoyl-CoA. (S)-3-Hydroxydodecanoyl-CoA + NAD+ <=> 3-Oxododecanoyl-CoA + NADH + H+ (R04741, EC 1.1.1.211). Catalysed by enoyl-CoA hydratase / long-chain 3-hydroxyacyl-CoA dehydrogenase: Mtpalpha.
(19) (S)-3-Hydroxydodecanoyl-CoA <=> 2-trans-Dodecenoyl-CoA. (S)-3-Hydroxydodecanoyl-CoA <=> 2-trans-Dodecenoyl-CoA + H2O (R04170, EC 4.2.1.17). Catalysed by enoyl-CoA hydratase: Echs1; enoyl-CoA hydratase / long-chain 3-hydroxyacyl-CoA dehydrogenase: Mtpalpha.
(20) 2-trans-Dodecenoyl-CoA => Lauroyl-CoA. Lauroyl-CoA + NADP+ <=> 2-trans-Dodecenoyl-CoA + NADPH + H+ (R03856, EC 1.3.1.38). Catalysed by mitochondrial enoyl-[acyl-carrier protein] reductase / trans-2-enoyl-CoA reductase: 105623844.
(21) Lauroyl-CoA + Acetyl-CoA => 3-Oxotetradecanoyl-CoA. Lauroyl-CoA + Acetyl-CoA <=> CoA + 3-Oxotetradecanoyl-CoA (R03858, EC 2.3.1.16). Catalysed by acetyl-CoA acyltransferase 2: yip2; acetyl-CoA acyltransferase: Mtpbeta.
(22) 3-Oxotetradecanoyl-CoA <=> (S)-3-Hydroxytetradecanoyl-CoA. (S)-3-Hydroxytetradecanoyl-CoA + NAD+ <=> 3-Oxotetradecanoyl-CoA + NADH (R04739, EC 1.1.1.211). Catalysed by enoyl-CoA hydratase / long-chain 3-hydroxyacyl-CoA dehydrogenase: Mtpalpha.
(23) (S)-3-Hydroxytetradecanoyl-CoA <=> trans-Tetradec-2-enoyl-CoA. (S)-3-Hydroxytetradecanoyl-CoA <=> trans-Tetradec-2-enoyl-CoA + H2O (R04740, EC 4.2.1.17). Catalysed by enoyl-CoA hydratase: Echs1; enoyl-CoA hydratase / long-chain 3-hydroxyacyl-CoA dehydrogenase: Mtpalpha.
(24) trans-Tetradec-2-enoyl-CoA => Tetradecanoyl-CoA. Tetradecanoyl-CoA + NADP+ <=> trans-Tetradec-2-enoyl-CoA + NADPH + H+ (R03989, EC 1.3.1.38). Catalysed by mitochondrial enoyl-[acyl-carrier protein] reductase / trans-2-enoyl-CoA reductase: 105623844.
(25) Tetradecanoyl-CoA + Acetyl-CoA => 3-Oxopalmitoyl-CoA. Tetradecanoyl-CoA + Acetyl-CoA <=> CoA + 3-Oxopalmitoyl-CoA (R03991, EC 2.3.1.16). Catalysed by acetyl-CoA acyltransferase 2: yip2; acetyl-CoA acyltransferase: Mtpbeta.
(26) 3-Oxopalmitoyl-CoA <=> (S)-3-Hydroxyhexadecanoyl-CoA. (S)-3-Hydroxyhexadecanoyl-CoA + NAD+ <=> 3-Oxopalmitoyl-CoA + NADH + H+ (R04737, EC 1.1.1.211). Catalysed by enoyl-CoA hydratase / long-chain 3-hydroxyacyl-CoA dehydrogenase: Mtpalpha.
(27) (S)-3-Hydroxyhexadecanoyl-CoA <=> trans-Hexadec-2-enoyl-CoA. (S)-3-Hydroxyhexadecanoyl-CoA <=> trans-Hexadec-2-enoyl-CoA + H2O (R04738, EC 4.2.1.17). Catalysed by enoyl-CoA hydratase: Echs1; enoyl-CoA hydratase / long-chain 3-hydroxyacyl-CoA dehydrogenase: Mtpalpha.
(28) trans-Hexadec-2-enoyl-CoA => Palmitoyl-CoA. Palmitoyl-CoA + NADP+ <=> trans-Hexadec-2-enoyl-CoA + NADPH + H+ (R01278, EC 1.3.1.38). Catalysed by mitochondrial enoyl-[acyl-carrier protein] reductase / trans-2-enoyl-CoA reductase: 105623844.

[Further reactions]
  Palmitoyl-CoA => Hexadecanoic acid. Palmitoyl-CoA + H2O <=> CoA + Hexadecanoic acid (R01274, EC 3.1.2.22). Catalysed by palmitoyl-protein thioesterase: Ppt2 (105618489), Ppt1 (105620416).
  Malonyl-CoA + Very-long-chain acyl-CoA => Very-long-chain 3-oxoacyl-CoA. Very-long-chain acyl-CoA + Malonyl-CoA <=> Very-long-chain 3-oxoacyl-CoA + CO2 + CoA (R10825, EC 2.3.1.199). Catalysed by elongation of very long chain fatty acids protein 6: Baldspot (105618950); elongation of very long chain fatty acids protein 1: 105617986; elongation of very long chain fatty acids protein 4: 105627891, 105627892, 105617270; elongation of very long chain fatty acids protein 7: 105622161, bond (105622162), 105622164, 105622168, 105622218, 105623563, 105622219.
  Very-long-chain 3-oxoacyl-CoA => Very-long-chain (3R)-3-hydroxyacyl-CoA. Very-long-chain (3R)-3-hydroxyacyl-CoA + NADP+ <=> Very-long-chain 3-oxoacyl-CoA + NADPH + H+ (R10826, EC 1.1.1.330). Catalysed by 17beta-estradiol 17-dehydrogenase / very-long-chain 3-oxoacyl-CoA reductase: spidey (105617361), 105624063, 105617762.
  Very-long-chain (3R)-3-hydroxyacyl-CoA => Very-long-chain trans-2,3-dehydroacyl-CoA. Very-long-chain (3R)-3-hydroxyacyl-CoA <=> Very-long-chain trans-2,3-dehydroacyl-CoA + H2O (R10827, EC 4.2.1.134). Catalysed by very-long-chain (3R)-3-hydroxyacyl-CoA dehydratase: Hacd1 (105621482), Hacd2 (105624468).
  Very-long-chain trans-2,3-dehydroacyl-CoA => Long-chain acyl-CoA. Very-long-chain acyl-CoA + NADP+ <=> Very-long-chain trans-2,3-dehydroacyl-CoA + NADPH + H+ (R10828, EC 1.3.1.93). Catalysed by very-long-chain enoyl-CoA reductase: Sc2 (105618040).

[Compounds on the reference map, across all species]
Acetyl-CoA; Acyl-CoA; Malonyl-CoA; Butanoyl-CoA; Palmitoyl-CoA; Fatty acid; Hexadecanoic acid; 3-Oxoacyl-CoA; 2,3-Dehydroacyl-CoA; Long-chain fatty acid; (3S)-3-Hydroxyacyl-CoA; trans-2,3-Dehydroacyl-CoA; Lauroyl-CoA; Octanoyl-CoA; Tetradecanoyl-CoA; Long-chain acyl-CoA; 2-trans-Dodecenoyl-CoA; (S)-3-Hydroxyhexadecanoyl-CoA; 3-Oxopalmitoyl-CoA; (S)-3-Hydroxytetradecanoyl-CoA; 3-Oxotetradecanoyl-CoA; (S)-3-Hydroxydodecanoyl-CoA; 3-Oxododecanoyl-CoA; (S)-Hydroxydecanoyl-CoA; 3-Oxodecanoyl-CoA; (S)-3-Hydroxyoctanoyl-CoA; 3-Oxooctanoyl-CoA; (S)-Hydroxyhexanoyl-CoA; 3-Oxohexanoyl-CoA; Hexanoyl-CoA; trans-Hex-2-enoyl-CoA; trans-Hexadec-2-enoyl-CoA; trans-Tetradec-2-enoyl-CoA; Decanoyl-CoA; trans-Dec-2-enoyl-CoA; trans-Oct-2-enoyl-CoA; Very-long-chain acyl-CoA; Very-long-chain 3-oxoacyl-CoA; Very-long-chain (3R)-3-hydroxyacyl-CoA; Very-long-chain trans-2,3-dehydroacyl-CoA

[Modules complete in this genome]
  Fatty acid elongation in endoplasmic reticulum (M00415)
  Fatty acid elongation in mitochondria (M00085)

[Related pathways]
  Fatty acid degradation
